L-arabinose degradation via L-ribulose in Nonomuraea zeae

Class: Carbohydrate degradation. Proteins placed by automatic annotation (unreviewed entries).

Sub-pathway: D-xylulose 5-phosphate from L-arabinose (bacterial route)
Step 1 of 3: L-arabinose isomerase (EC 5.3.1.4). Genes: araA (ETD85_42610, A0A5S4G0C8)
  beta-L-arabinopyranose = L-ribulose [RHEA:14821]
Step 2 of 3: ribulokinase (EC 2.7.1.16). Genes: araB (ETD85_42620, A0A5S4G1Y0)
  L-ribulose + ATP = L-ribulose 5-phosphate + ADP + H(+) [RHEA:22072]
